# Carbon fixation in photosynthetic organisms - Methylosinus sp. C49
KEGG pathway mecq00710
Organism: Methylosinus sp. C49 (Prokaryotes > Bacteria > Alphaproteobacteria > Methylosinus)
Derived from the reference map by orthology, which does not show that the pathway is active here.
Class: Metabolism > Energy metabolism

[CAM (Crassulacean acid metabolism), dark (module M00168, complete in this genome)]
1) Phosphoenolpyruvate + CO2 => Oxaloacetate. Orthophosphate + Oxaloacetate <=> H2O + Phosphoenolpyruvate + CO2 (R00345, EC 4.1.1.31). Catalysed by phosphoenolpyruvate carboxylase: MSC49_04620, ppc (MSC49_21690).
2) Oxaloacetate => (S)-Malate. (S)-Malate + NAD+ <=> Oxaloacetate + NADH + H+ (R00342, EC 1.1.1.37). Catalysed by malate dehydrogenase: mdh (MSC49_14330).

[CAM (Crassulacean acid metabolism), light (module M00169, complete in this genome)]
1) (S)-Malate <=> Pyruvate + CO2. (S)-Malate + NADP+ <=> Pyruvate + CO2 + NADPH + H+ (R00216, EC 1.1.1.40). Catalysed by malate dehydrogenase (oxaloacetate-decarboxylating)(NADP+): MSC49_07390.
2) Pyruvate => Phosphoenolpyruvate. ATP + Pyruvate + Orthophosphate <=> AMP + Phosphoenolpyruvate + Diphosphate (R00206, EC 2.7.9.1). Catalysed by pyruvate, orthophosphate dikinase: ppdK (MSC49_19780).

[Reductive pentose phosphate cycle (Calvin cycle) (module M00165, partly present)]
1) CO2 + D-Ribulose 1,5-bisphosphate => 3-Phospho-D-glycerate. Reaction R00024. No gene is listed for this step.
2) 3-Phospho-D-glycerate => 3-Phospho-D-glyceroyl phosphate. ATP + 3-Phospho-D-glycerate <=> ADP + 3-Phospho-D-glyceroyl phosphate (R01512, EC 2.7.2.3). Catalysed by phosphoglycerate kinase: pgk (MSC49_00180).
3) 3-Phospho-D-glyceroyl phosphate => D-Glyceraldehyde 3-phosphate. D-Glyceraldehyde 3-phosphate + Orthophosphate + NAD+ <=> 3-Phospho-D-glyceroyl phosphate + NADH + H+ (R01061, EC 1.2.1.12). Catalysed by glyceraldehyde 3-phosphate dehydrogenase (phosphorylating): MSC49_00210.
4) D-Glyceraldehyde 3-phosphate <=> Glycerone phosphate (R01015, EC 5.3.1.1). Catalysed by triosephosphate isomerase (TIM): tpiA (MSC49_23360).
5) D-Glyceraldehyde 3-phosphate + Glycerone phosphate => D-Fructose 1,6-bisphosphate. D-Fructose 1,6-bisphosphate <=> Glycerone phosphate + D-Glyceraldehyde 3-phosphate (R01068, EC 4.1.2.13). Catalysed by fructose-bisphosphate aldolase, class II: MSC49_31260.
6) D-Fructose 1,6-bisphosphate => D-Fructose 6-phosphate. D-Fructose 1,6-bisphosphate + H2O <=> D-Fructose 6-phosphate + Orthophosphate (R00762, EC 3.1.3.11). Catalysed by fructose-1,6-bisphosphatase II / sedoheptulose-1,7-bisphosphatase: MSC49_29630.
7) D-Fructose 6-phosphate + D-Glyceraldehyde 3-phosphate <=> D-Erythrose 4-phosphate + D-Xylulose 5-phosphate (R01067, EC 2.2.1.1). Catalysed by transketolase: MSC49_29370, MSC49_29380, MSC49_31250.
8) D-Erythrose 4-phosphate + Glycerone phosphate => Sedoheptulose 1,7-bisphosphate. Sedoheptulose 1,7-bisphosphate <=> Glycerone phosphate + D-Erythrose 4-phosphate (R01829, EC 4.1.2.13). Catalysed by fructose-bisphosphate aldolase, class II: MSC49_31260.
9) From the product of step 7: D-Erythrose 4-phosphate + D-Fructose 6-phosphate => Sedoheptulose 7-phosphate + D-Glyceraldehyde 3-phosphate. Reaction R08575. No gene is listed for this step.
10) From the product of step 8: Sedoheptulose 1,7-bisphosphate => Sedoheptulose 7-phosphate. Sedoheptulose 1,7-bisphosphate + H2O <=> Sedoheptulose 7-phosphate + Orthophosphate (R01845, EC 3.1.3.11, 3.1.3.37). Catalysed by fructose-1,6-bisphosphatase II / sedoheptulose-1,7-bisphosphatase: MSC49_29630.
11) Sedoheptulose 7-phosphate + D-Glyceraldehyde 3-phosphate <=> D-Ribose 5-phosphate + D-Xylulose 5-phosphate (R01641, EC 2.2.1.1). Catalysed by transketolase: MSC49_29370, MSC49_29380, MSC49_31250.
12) D-Ribose 5-phosphate <=> D-Ribulose 5-phosphate (R01056, EC 5.3.1.6). Catalysed by ribose 5-phosphate isomerase A: rpiA (MSC49_01920).
13) From the product of step 11: D-Xylulose 5-phosphate => D-Ribulose 5-phosphate. D-Ribulose 5-phosphate <=> D-Xylulose 5-phosphate (R01529, EC 5.1.3.1). Catalysed by ribulose-phosphate 3-epimerase: rpe (MSC49_31280).
14) D-Ribulose 5-phosphate => D-Ribulose 1,5-bisphosphate. ATP + D-Ribulose 5-phosphate <=> ADP + D-Ribulose 1,5-bisphosphate (R01523, EC 2.7.1.19). Catalysed by phosphoribulokinase: cbbP (MSC49_31240).

[Modules complete in this genome]
* CAM (Crassulacean acid metabolism), dark (M00168)
* CAM (Crassulacean acid metabolism), light (M00169)
